EMBL GEMs Bosea vaviloviae SD260: Lipids
Organism: Bosea vaviloviae SD260
5 reactions and 2 genes.
The model file names no subsystems; reactions are grouped by the subsystem or pathway that their identifiers have in BiGG, VMH, KEGG or MetaCyc, so a group may be only a fragment of its pathway.

1. Acetyl CoA C acyltransferase  decanoyl CoA, EC 2.3.1.16
   Acetyl-CoA + Decanoyl CoA ⇌ 3-Oxododecanoyl-CoA + CoA  (cytosol)

2. Acetyl CoA C acyltransferase  dodecanoyl CoA
   Acetyl-CoA + Dodecanoyl CoA n C120CoA ⇌ 3-Oxotetradecanoyl-CoA + CoA  (cytosol)

3. Acyl CoA dehydrogenase  2 methylbutnoyl CoA, EC 1.3.99.2
   O2 + 2 2-Methylbutanoyl-CoA → 2 H2O + 2 Trans-2-Methylbut-2-enoyl-CoA  (cytosol)
   Genes: WP_054209687.1

4. Acyl CoA dehydrogenase  decanoyl CoA, EC 1.1.1, 1.3.99.3
   NAD+ + Decanoyl CoA ⇌ Trans-Dec-2-enoyl-CoA + H+ + NADH  (cytosol)
   Genes: WP_054209687.1 or WP_082365031.1

5. Acyl CoA dehydrogenase  dodecanoyl CoA
   NAD+ + Dodecanoyl CoA n C120CoA ⇌ H+ + NADH + Trans Dodec 2 enoyl CoA  (cytosol)
   Genes: WP_054209687.1 or WP_082365031.1

Genes: WP_054209687.1, WP_082365031.1